Organism: Oceanobacillus picturae. Proteins placed by automatic annotation (unreviewed entries).

Sub-pathway: L-glutamate 5-semialdehyde from L-glutamate
Step 1 of 2: glutamate 5-kinase (EC 2.7.2.11). Genes: proB (BN988_01473, W9B8V4)
  L-glutamate + ATP = L-glutamyl 5-phosphate + ADP [RHEA:14877]
Step 2 of 2: glutamate-5-semialdehyde dehydrogenase (EC 1.2.1.41). Genes: proA (BN988_01474, W9AJZ3)
  L-glutamate 5-semialdehyde + phosphate + NADP(+) = L-glutamyl 5-phosphate + NADPH + H(+) [RHEA:19541]

Sub-pathway: L-glutamate 5-semialdehyde from L-ornithine
Step 1 of 1: ornithine aminotransferase (EC 2.6.1.13). Genes: rocD (BN988_01173, W9AB52)
  a 2-oxocarboxylate + L-ornithine = L-glutamate 5-semialdehyde + an L-alpha-amino acid [RHEA:13877]

Sub-pathway: L-proline from L-glutamate 5-semialdehyde
Step 1 of 1: pyrroline-5-carboxylate reductase (EC 1.5.1.2). Genes: proC_2 (BN988_01472, W9AB68), proC_3 (BN988_03446, W9AGM5), proC_1 (BN988_01078, W9B7N6)
  L-proline + NAD(+) = (S)-1-pyrroline-5-carboxylate + NADH + 2 H(+) [RHEA:14105]
  L-proline + NADP(+) = (S)-1-pyrroline-5-carboxylate + NADPH + 2 H(+) [RHEA:14109]

Pathway: L-proline biosynthesis (amino-acid biosynthesis) in Oceanobacillus picturae.
